Organism: Physcomitrium patens
Source: MapMan bin assignment (PLAZA 5.0)

Genes assigned to this bin (1):
- LOC112284848 (small heat shock protein, chloroplastic)

MapMan bin: Protein homeostasis > protein quality control > smallHsp holdase chaperone activities > class-M-II protein
Identifier: 19.1.8.9
Parent bin: Protein homeostasis > protein quality control > smallHsp holdase chaperone activities
